A KEGG organism pathway
Organism: Lysobacter soyae (Prokaryotes > Bacteria > other Gammaproteobacteria > Lysobacter)
Projected from a reference pathway through KEGG orthologs, so not all of it need apply to this organism.
Only part of this genome's gene assignments is listed here.

[Genes]
- ligA (H8L67_05625): DNA ligase (NAD+) [K01972; EC 6.5.1.2]
- dnaG (H8L67_10270): DNA primase [K02316; EC 2.7.7.101]
- polA (H8L67_01760): DNA polymerase I [K02335; EC 2.7.7.7]
- dnaE (H8L67_07835): DNA polymerase III subunit alpha [K02337; EC 2.7.7.7]
- dnaN (H8L67_00735): DNA polymerase III subunit beta [K02338; EC 2.7.7.7]
- holA (H8L67_03685): DNA polymerase III subunit delta [K02340; EC 2.7.7.7]
- holB (H8L67_06245): DNA polymerase III subunit delta' [K02341; EC 2.7.7.7]
- dnaQ (H8L67_04400): DNA polymerase III subunit epsilon [K02342; EC 2.7.7.7]
- dnaX (H8L67_04905): DNA polymerase III subunit gamma/tau [K02343; EC 2.7.7.7]
- ssb (H8L67_08220): single-strand DNA-binding protein [K03111]
- rnhA (H8L67_04395): ribonuclease HI [K03469; EC 3.1.26.4]

Name of this pathway: DNA replication - Lysobacter soyae
KEGG pathway lsy03030
Class: Genetic Information Processing > Replication and repair
